L-methionine biosynthesis via de novo pathway in Luteimonas terrae

Class: Amino-acid biosynthesis. Proteins placed by automatic annotation (unreviewed entries).

Sub-pathway: L-homoserine from L-aspartate
Step 1 of 3: aspartate kinase (EC 2.7.2.4); homoserine dehydrogenase (EC 1.1.1.3). Genes: thrA (E2F49_14125, A0A4R5U633)
  L-aspartate + ATP = 4-phospho-L-aspartate + ADP [RHEA:23776]
  L-homoserine + NAD(+) = L-aspartate 4-semialdehyde + NADH + H(+) [RHEA:15757]
  L-homoserine + NADP(+) = L-aspartate 4-semialdehyde + NADPH + H(+) [RHEA:15761]
Step 2 of 3: aspartate-semialdehyde dehydrogenase (EC 1.2.1.11). Genes: asd (E2F49_01155, A0A4R5UC99)
  L-aspartate 4-semialdehyde + phosphate + NADP(+) = 4-phospho-L-aspartate + NADPH + H(+) [RHEA:24284]
Step 3 of 3: homoserine dehydrogenase (EC 1.1.1.3). Genes: E2F49_07295 (A0A4R5UES3)
  L-homoserine + NAD(+) = L-aspartate 4-semialdehyde + NADH + H(+) [RHEA:15757]
  L-homoserine + NADP(+) = L-aspartate 4-semialdehyde + NADPH + H(+) [RHEA:15761]

Sub-pathway: L-methionine from L-homocysteine (MetH route)
Step 1 of 1: methionine synthase (EC 2.1.1.13). Genes: metH (E2F49_04720, A0A4R5UDH0)
  (6S)-5-methyl-5,6,7,8-tetrahydrofolate + L-homocysteine = (6S)-5,6,7,8-tetrahydrofolate + L-methionine [RHEA:11172]

Not placed at a step:
Other members. Genes: E2F49_06525 (A0A4R5UEB8)
